A KEGG organism pathway
Organism: Chryseobacterium fluminis (Prokaryotes > Bacteria > Bacteroidota > Chryseobacterium)
Genes are placed on KEGG's reference pathway by orthology. The organism may not use every step.

Reaction sequence 1 (genes listed for only part of it)
1. L-Aspartate => 4-Phospho-L-aspartate. ATP + L-Aspartate <=> ADP + 4-Phospho-L-aspartate (R00480, EC 2.7.2.4). Catalysed by aspartate kinase: ODZ84_08125; bifunctional aspartokinase / homoserine dehydrogenase 1: thrA (ODZ84_10230), ODZ84_16625.
2. 4-Phospho-L-aspartate => L-Aspartate 4-semialdehyde. L-Aspartate 4-semialdehyde + Orthophosphate + NADP+ <=> 4-Phospho-L-aspartate + NADPH + H+ (R02291, EC 1.2.1.11). Catalysed by aspartate-semialdehyde dehydrogenase: ODZ84_15490.
3. L-Aspartate 4-semialdehyde => (2S,4S)-4-Hydroxy-2,3,4,5-tetrahydrodipicolinate. L-Aspartate 4-semialdehyde + Pyruvate <=> (2S,4S)-4-Hydroxy-2,3,4,5-tetrahydrodipicolinate + H2O (R10147, EC 4.3.3.7). Catalysed by 4-hydroxy-tetrahydrodipicolinate synthase: ODZ84_03440, dapA (ODZ84_18695).
4. (2S,4S)-4-Hydroxy-2,3,4,5-tetrahydrodipicolinate => 2,3,4,5-Tetrahydrodipicolinate. 2,3,4,5-Tetrahydrodipicolinate + NAD+ + H2O <=> (2S,4S)-4-Hydroxy-2,3,4,5-tetrahydrodipicolinate + NADH + H+ (R04198, EC 1.17.1.8). Catalysed by 4-hydroxy-tetrahydrodipicolinate reductase: dapB (ODZ84_20060). Alternatively: 2,3,4,5-Tetrahydrodipicolinate + NADP+ + H2O <=> (2S,4S)-4-Hydroxy-2,3,4,5-tetrahydrodipicolinate + NADPH + H+ (R04199, EC 1.17.1.8). Catalysed by 4-hydroxy-tetrahydrodipicolinate reductase: dapB.
5. 2,3,4,5-Tetrahydrodipicolinate => N-Succinyl-2-L-amino-6-oxoheptanedioate. Succinyl-CoA + 2,3,4,5-Tetrahydrodipicolinate + H2O <=> CoA + N-Succinyl-2-L-amino-6-oxoheptanedioate (R04365, EC 2.3.1.117). Catalysed by 2,3,4,5-tetrahydropyridine-2,6-dicarboxylate N-succinyltransferase: ODZ84_01710.
6. N-Succinyl-2-L-amino-6-oxoheptanedioate <=> N-Succinyl-LL-2,6-diaminoheptanedioate. N-Succinyl-LL-2,6-diaminoheptanedioate + 2-Oxoglutarate <=> N-Succinyl-2-L-amino-6-oxoheptanedioate + L-Glutamate (R04475, EC 2.6.1.17). Catalysed by acetylornithine/N-succinyldiaminopimelate aminotransferase: ODZ84_09480, ODZ84_22300.
7. N-Succinyl-LL-2,6-diaminoheptanedioate => LL-2,6-Diaminoheptanedioate. Reaction R02734. No gene is listed for this step.
8. LL-2,6-Diaminoheptanedioate <=> meso-2,6-Diaminoheptanedioate (R02735, EC 5.1.1.7). Catalysed by diaminopimelate epimerase: dapF (ODZ84_22130).
9. meso-2,6-Diaminoheptanedioate => L-Lysine. meso-2,6-Diaminoheptanedioate <=> L-Lysine + CO2 (R00451, EC 4.1.1.20). Catalysed by diaminopimelate decarboxylase: lysA (ODZ84_13300).

Further reactions
meso-2,6-Diaminoheptanedioate => UDP-N-acetylmuramoyl-L-alanyl-gamma-D-glutamyl-meso-2,6-diaminopimelate. ATP + UDP-N-acetylmuramoyl-L-alanyl-D-glutamate + meso-2,6-Diaminoheptanedioate <=> ADP + Orthophosphate + UDP-N-acetylmuramoyl-L-alanyl-gamma-D-glutamyl-meso-2,6-diaminopimelate (R02788, EC 6.3.2.13). Catalysed by UDP-N-acetylmuramoyl-L-alanyl-D-glutamate--2,6-diaminopimelate ligase: ODZ84_13710.
UDP-N-acetylmuramoyl-L-alanyl-gamma-D-glutamyl-meso-2,6-diaminopimelate => UDP-N-acetylmuramoyl-L-alanyl-D-glutamyl-6-carboxy-L-lysyl-D-alanyl-D-alanine. ATP + UDP-N-acetylmuramoyl-L-alanyl-gamma-D-glutamyl-meso-2,6-diaminopimelate + D-Alanyl-D-alanine <=> ADP + Orthophosphate + UDP-N-acetylmuramoyl-L-alanyl-D-glutamyl-6-carboxy-L-lysyl-D-alanyl-D-alanine (R04617, EC 6.3.2.10). Catalysed by Alr-MurF fusion protein: ODZ84_14180; UDP-N-acetylmuramoyl-tripeptide--D-alanyl-D-alanine ligase: ODZ84_07680.
L-Homoserine <=> L-Aspartate 4-semialdehyde. L-Homoserine + NAD+ <=> L-Aspartate 4-semialdehyde + NADH + H+ (R01773, EC 1.1.1.3). Catalysed by bifunctional aspartokinase / homoserine dehydrogenase 1: thrA, ODZ84_16625.
L-Homoserine <=> L-Aspartate 4-semialdehyde. L-Homoserine + NADP+ <=> L-Aspartate 4-semialdehyde + NADPH + H+ (R01775, EC 1.1.1.3). Catalysed by bifunctional aspartokinase / homoserine dehydrogenase 1: thrA, ODZ84_16625.

The pathway described above: Lysine biosynthesis - Chryseobacterium fluminis
KEGG pathway cflu00300
Class: Metabolism > Amino acid metabolism
